Organism: Ruegeria intermedia. Proteins placed by automatic annotation (unreviewed entries).

Member: 3-deoxy-8-phosphooctulonate synthase (EC 2.5.1.55). Genes: kdsA (SAMN05444279_10326, A0A1M4TVD1)
  D-arabinose 5-phosphate + phosphoenolpyruvate + H2O = 3-deoxy-alpha-D-manno-2-octulosonate-8-phosphate + phosphate [RHEA:14053]

Pathway: lipopolysaccharide biosynthesis (bacterial outer membrane biogenesis) in Ruegeria intermedia.
